Organism: Chryseolinea serpens. Proteins placed by automatic annotation (unreviewed entries).

Sub-pathway: AMP from IMP
Step 1 of 2: adenylosuccinate synthase (EC 6.3.4.4). Genes: purA (SAMN04488109_6264, A0A1M5X2K5)
  IMP + L-aspartate + GTP = N(6)-(1,2-dicarboxyethyl)-AMP + GDP + phosphate + 2 H(+) [RHEA:15753]
Step 2 of 2: adenylosuccinate lyase (EC 4.3.2.2). Genes: SAMN04488109_1444 (A0A1M5LWW9)
  (2S)-2-[5-amino-1-(5-phospho-beta-D-ribosyl)imidazole-4-carboxamido]succinate = 5-amino-1-(5-phospho-beta-D-ribosyl)imidazole-4-carboxamide + fumarate [RHEA:23920]
  N(6)-(1,2-dicarboxyethyl)-AMP = fumarate + AMP [RHEA:16853]

Pathway: AMP biosynthesis via de novo pathway (purine metabolism) in Chryseolinea serpens.
